One subsystem of EMBL GEMs Leptospira meyeri serovar Hardjo str Went 5, a genome-scale metabolic model of Leptospira meyeri serovar Hardjo str Went 5: 10 reactions and 8 genes.
The model file names no subsystems; reactions are grouped by the subsystem or pathway that their identifiers have in BiGG, VMH, KEGG or MetaCyc, so a group may be only a fragment of its pathway.

- N-Acetyl-D-mannosamine + H2O + Phosphoenolpyruvate -> N-Acetylneuraminate + Phosphate in the cytosol. N-Acetylneuraminate pyruvate-lyase (EC 2.5.1.56), encoded by pseI.
- H2O + Two linked disacharide pentapeptide and tripeptide murein units (uncrosslinked, middle of chain) -> D-Alanine + Two linked disacharide tetrapeptide and tripeptide murein units (uncrosslinked, middle of chain) in the periplasm. Murein D,D-carboxypeptidase (murein5p3p) (periplasm) (EC 3.4.16.4), no gene assigned.
- 2 Undecaprenyl-diphospho-N-acetylmuramoyl-(N-acetylglucosamine)-L-ala-D-glu-meso-2,6-diaminopimeloyl-D-ala-D-ala [cytosol] -> 2 H+ [cytosol] + 2 Undecaprenyl diphosphate [cytosol] + Two linked disacharide pentapeptide murein units (uncrosslinked, middle of chain) [periplasm]. Murein polymerizing transglycosylase, encoded by CLV96_RS06825 or CLV96_RS09715 or pbpC or CLV96_RS15685 or CLV96_RS03905 or (pbpC and murJ).
- Two linked disacharide pentapeptide murein units (uncrosslinked, middle of chain) -> D-Alanine + Two disacharide linked murein units, pentapeptide crosslinked tetrapeptide (A2pm->D-ala) (middle of chain) in the periplasm. Murein crosslinking transpeptidase 1A:(A2pm->D-ala) (periplasm), encoded by mrdA or CLV96_RS15685.
- H2O + Two disacharide linked murein units, pentapeptide crosslinked tetrapeptide (A2pm->D-ala) (middle of chain) -> D-Alanine + Two disacharide linked murein units, tetrapeptide corsslinked tetrapeptide (A2pm->D-ala) (middle of chain) in the periplasm. Murein D,D-carboxypeptidase (murein5px4p) (periplasm) (EC 3.4.16.4), no gene assigned.
- Two linked disacharide pentapeptide murein units (uncrosslinked, middle of chain) -> D-Alanyl-D-alanine + Two disacharide linked murein units, pentapeptide corsslinked tripeptide (A2pm->A2pm) (middle of chain) in the periplasm. Murein crosslinking transpeptidase 1B:(A2pm->A2pm) (periplasm), encoded by mrdA or CLV96_RS15685.
- H2O + Two disacharide linked murein units, pentapeptide corsslinked tripeptide (A2pm->A2pm) (middle of chain) -> D-Alanyl-D-alanine + Two disacharide linked murein units, tripeptide crosslinked tripeptide (A2pm->A2pm) (middle of chain) in the periplasm. Murein L,D-carboxypeptidase (murein5px3p) (periplasm) (EC 3.4.17.13), no gene assigned.
- Undecaprenyl-diphospho-N-acetylmuramoyl-(N-acetylglucosamine)-L-ala-D-glu-meso-2,6-diaminopimeloyl-D-ala-D-ala [cytosol] + Two linked disacharide pentapeptide murein units (uncrosslinked, middle of chain) [periplasm] -> H+ [cytosol] + Undecaprenyl diphosphate [cytosol] + Three linked disacharide pentapeptide murein units (uncrosslinked, middle of chain) [periplasm]. Murein polymerizing transglycosylase 2 (three linked units), encoded by pbpC or CLV96_RS15685 or (pbpC and murJ).
- Three linked disacharide pentapeptide murein units (uncrosslinked, middle of chain) -> 2 D-Alanine + Three disacharide linked murein units (pentapeptide crosslinked tetrapeptide (A2pm->D-ala) tetrapeptide corsslinked tetrapeptide (A2pm->D-ala)) (middle of chain) in the periplasm. Murein crosslinking transpeptidase 1A:(A2pm->D-ala) (periplasm), encoded by mrdA or CLV96_RS15685.
- H2O + Three disacharide linked murein units (pentapeptide crosslinked tetrapeptide (A2pm->D-ala) tetrapeptide corsslinked tetrapeptide (A2pm->D-ala)) (middle of chain) -> D-Alanine + Three disacharide linked murein units (tetrapeptide crosslinked tetrapeptide (A2pm->D-ala) & tetrapeptide corsslinked tetrapeptide (A2pm->D-ala)) (middle of chain) in the periplasm. Murein D,D-carboxypeptidase (murein5px4px4p) (periplasm) (EC 3.4.16.4), no gene assigned.

Subsystem: Murein Biosynthesis